Alanine and Aspartate Metabolism in Chlamydia muridarum str Nigg
Subsystem of EMBL GEMs Chlamydia muridarum str Nigg, a genome-scale metabolic model of Chlamydia muridarum str Nigg. It holds 3 reactions and 3 genes.
The model file names no subsystems; reactions are grouped by the subsystem or pathway that their identifiers have in BiGG, VMH, KEGG or MetaCyc, so a group may be only a fragment of its pathway.

reaction | equation | compartment | EC | gene rule | PMID
ALAR: Alanine racemase | L-Alanine <=> D-Alanine | cytosol | 5.1.1.1 | - | -
ASADi: Aspartate semialdehyde dehydrogenase  irreversible | 4-Phospho-L-aspartate + H+ + NADPH => L-Aspartate 4-semialdehyde + NADP+ + Phosphate | cytosol | 1.2.1.11 | WP_010231086.1 | -
ASPTA: Aspartate transaminase | 2-Oxoglutarate + L-Aspartate <=> L-Glutamate + Oxaloacetate | cytosol | 2.6.1.1 | WP_010229084.1 or WP_010231171.1 | -